One subsystem of Gut microbiome atlas model msp_1600, a genome-scale metabolic model of unclassified Porphyromonas (metagenomic species pangenome msp_1600): 18 reactions.
The model file names no subsystems; reactions are grouped by the subsystem or pathway that their identifiers have in BiGG, VMH, KEGG or MetaCyc, so a group may be only a fragment of its pathway.

reaction | equation | compartment | EC | gene rule | PMID
L-Tyrosine:tRNA(Tyr) ligase (AMP-forming) | ATP + H+ + L-Tyrosine + tRNA(Tyr) → PPi + AMP + L-Tyrosyl-tRNA(Tyr) | cytosol | 6.1.1.1 | - | -
L-Alanine:tRNA(Ala) ligase (AMP-forming) | ATP + L-Alanine + H+ + tRNA(Ala) → PPi + AMP + L-Alanyl-tRNA | cytosol | 6.1.1.7 | - | -
L-Arginine:tRNA(Arg) ligase (AMP-forming) | ATP + L-Arginine + H+ + tRNA(Arg) → PPi + AMP + L-Arginyl-tRNA | cytosol | 6.1.1.19 | - | -
L-Asparagine:tRNA(Asn) ligase (AMP-forming) | ATP + H+ + L-Asparagine + tRNA(Asn) → PPi + AMP + Asn-tRNA(Asn) | cytosol | 6.1.1.22 | - | -
L-Cysteine:tRNA(Cys) ligase (AMP-forming) | ATP + H+ + L-Cysteine + tRNA(Cys) → PPi + AMP + L-Cysteinyl-tRNA(Cys) | cytosol | 6.1.1.16 | - | -
L-Glutamine:tRNA(Gln) ligase (AMP-forming) | ATP + L-Glutamine + H+ + tRNA(Gln) → PPi + AMP + Gln-tRNA(Gln) | cytosol | 6.1.1.18 | - | -
Glycine:tRNA(Gly) ligase (AMP-forming) | ATP + Glycine + H+ + tRNA(Gly) → PPi + AMP + Glycyl-tRNA(Gly) | cytosol | 6.1.1.14 | - | -
L-Histidine:tRNA(His) ligase (AMP-forming) | ATP + H+ + L-Histidine + tRNA(His) → PPi + AMP + L-Histidyl-tRNA(His) | cytosol | 6.1.1.21 | - | -
L-Isoleucine:tRNA(Ile) ligase (AMP-forming) | ATP + H+ + L-Isoleucine + tRNA(Ile) → PPi + AMP + L-Isoleucyl-tRNA(Ile) | cytosol | 6.1.1.5 | - | -
L-Leucine:tRNA(Leu) ligase (AMP-forming) | ATP + H+ + L-Leucine + tRNA(Leu) → PPi + AMP + L-Leucyl-tRNA | cytosol | 6.1.1.4 | - | -
L-Methionine:tRNAMet ligase (AMP-forming) | ATP + L-Methionine + H+ + tRNA(Met) → PPi + AMP + L-Methionyl-tRNA | cytosol | 6.1.1.10 | - | -
L-Phenylalanine:tRNA(Ala) ligase (AMP-forming) | ATP + L-Phenylalanine + H+ + tRNA(Phe) → PPi + AMP + L-Phenylalanyl-tRNA(Phe) | cytosol | 6.1.1.20 | - | -
L-Proline:tRNA(Pro) ligase (AMP-forming) | ATP + H+ + L-Proline + tRNA(Pro) → PPi + AMP + L-Prolyl-tRNA(Pro) | cytosol | 6.1.1.15 | - | -
L-Serine:tRNA(Ser) ligase (AMP-forming) | ATP + L-Serine + tRNA(Ser) → PPi + AMP + L-Seryl-tRNA(Ser) | cytosol | 6.1.1.11 | - | -
L-Threonine:tRNA(Thr) ligase (AMP-forming) | ATP + L-Threonine + tRNA(Thr) → PPi + AMP + L-Threonyl-tRNA(Thr) | cytosol | 6.1.1.3 | - | -
L-Tryptophan -tRNA(Trp) ligase (AMP-forming) | ATP + L-Tryptophan + H+ + tRNA(Trp) → PPi + AMP + L-Tryptophanyl-tRNA(Trp) | cytosol | 6.1.1.2 | - | -
L-Valine:tRNAVal ligase (AMP-forming) | ATP + H+ + L-Valine + tRNA(Val) → PPi + AMP + L-Valyl-tRNA(Val) | cytosol | 6.1.1.9 | - | -
L-Aspartate:tRNA(Asp) ligase (AMP-forming) | ATP + L-Aspartate + H+ + tRNA(Asp) → PPi + AMP + L-Aspartyl-tRNA(Asp) | cytosol | 6.1.1.12, 6.1.1.23 | - | -

Subsystem: Aminoacyl-tRNA biosynthesis